Disease: neurodevelopmental disorder with microcephaly, ataxia, and seizures
Species: Mus musculus
Database: Rat Genome Database disease ontology annotations
Description: An autosomal recessive intellectual developmental disorder characterized by global developmental delay and early-onset seizures that has material basis in homozygous or compound heterozygous mutation in the SARS1 gene on chromosome 1p13.
Identifier: DOID:0070754
Synonyms: NEDMAS; SARS1-related condition; SARS1-related disorders
Parent terms: is a autosomal recessive intellectual developmental disorder; is a microcephaly
Evidence codes: ISO sequence orthology

Genes annotated directly (1):
- Sars1 (seryl-tRNA synthetase 1): ISO from OMIM; ISO from ClinVar PMID:25741868
